Cellular respiration > pyruvate oxidation > mitochondrial pyruvate dehydrogenase complex > regulation
Eucalyptus grandis, MapMan bin assignment (PLAZA 5.0)

Identifier: 2.2.1.4
Parent bin: Cellular respiration > pyruvate oxidation > mitochondrial pyruvate dehydrogenase complex
Child terms with annotated genes: Cellular respiration > pyruvate oxidation > mitochondrial pyruvate dehydrogenase complex > regulation > pyruvate dehydrogenase kinase (1)

Cellular respiration > pyruvate oxidation > mitochondrial pyruvate dehydrogenase complex > regulation > pyruvate dehydrogenase kinase (1):
- LOC104415295 (pyruvate dehydrogenase (acetyl-transferring) kinase, mitochondrial)
